Organism: Sylvia borin. Proteins placed by automatic annotation (unreviewed entries).

Sub-pathway: protein N(6)-(lipoyl)lysine from lipoate
Step 2 of 2: lipoyl amidotransferase (EC 2.3.1.200). Genes: Lipt1 (SYLBOR_R12726, A0A7L1FHB4)
  N(6)-[(R)-lipoyl]-L-lysyl-[glycine-cleavage complex H protein] + L-lysyl-[lipoyl-carrier protein] = L-lysyl-[glycine-cleavage complex H protein] + N(6)-[(R)-lipoyl]-L-lysyl-[lipoyl-carrier protein] [RHEA:16413]
  (R)-lipoyl-5'-AMP + L-lysyl-[lipoyl-carrier protein] = N(6)-[(R)-lipoyl]-L-lysyl-[lipoyl-carrier protein] + AMP + 2 H(+) [RHEA:20473]

Pathway: protein lipoylation via exogenous pathway (protein modification) in Sylvia borin.
